One subsystem of 2781599.3 (emmamglass/ProbioticsAndWomensHealth), a genome-scale metabolic model of Streptococcus oriscaviae: 3 reactions and 4 genes.
The model file names no subsystems; reactions are grouped by the subsystem or pathway that their identifiers have in BiGG, VMH, KEGG or MetaCyc, so a group may be only a fragment of its pathway.
Gene identifiers with a prefix, such as ssk:SSUD12_1469, appear to be sequence matches in KEGG and can belong to other species.

reaction | equation | compartment | EC | gene rule | PMID
(S)-2-Hydroxy-2-Methyl-3-Oxobutanoate Carboxy-Lyase | (2S)-2-hydroxy-2-methyl-3-oxobutanoate + H+ => (-)-acetoin + CO2 | cytosol | 4.1.1.5 | ssk:SSUD12_1469 | -
butanal dehydrogenase | Butanal + NAD + CoA <=> NADH + H+ + Butyryl-CoA | cytosol | 1.2.1.10, 1.2.1.57, 1.2.1.87 | ssq:SSUD9_0306 | -
Butanoyl-CoA:acetate CoA-transferase | Acetate + Butyryl-CoA <=> Butyrate + Acetyl-CoA | cytosol | 2.8.3.8 | soi:I872_04615 or strn:SNAG_1863 | -

Genes: ssk:SSUD12_1469, soi:I872_04615, strn:SNAG_1863, ssq:SSUD9_0306

Subsystem: Butanoate metabolism